Pathway: Selenocompound metabolism - Haemophilus parainfluenzae
KEGG pathway hpr00450
Organism: Haemophilus parainfluenzae (Prokaryotes > Bacteria > other Gammaproteobacteria > Haemophilus)
Projected from a reference pathway through KEGG orthologs, so not all of it need apply to this organism.
Class: Metabolism > Metabolism of other amino acids

Reactions
* Hydrogen selenide => Selenophosphoric acid. ATP + Hydrogen selenide + H2O <=> AMP + Selenophosphoric acid + Orthophosphate (R03595, EC 2.7.9.3). Catalysed by selenide, water dikinase: PARA_00030.
* L-Seryl-tRNA(Sec) + Selenophosphoric acid => L-Selenocysteinyl-tRNA(Sec). L-Seryl-tRNA(Sec) + Selenophosphoric acid <=> L-Selenocysteinyl-tRNA(Sec) + Orthophosphate (R08219, EC 2.9.1.1). Catalysed by L-seryl-tRNA(Ser) seleniumtransferase: PARA_04550.
* L-Selenocysteine => L-Selenocystathionine. O-Phosphorylhomoserine + L-Selenocysteine <=> L-Selenocystathionine + Orthophosphate (R04944, EC 2.5.1.48). Catalysed by cystathionine gamma-synthase: PARA_12220.
* L-Selenocystathionine => Selenohomocysteine. L-Selenocystathionine + H2O <=> Selenohomocysteine + Ammonia + Pyruvate (R04941, EC 4.4.1.13). Catalysed by cysteine-S-conjugate beta-lyase: PARA_13240.
* Selenohomocysteine => L-Selenomethionine. Selenohomocysteine + 5-Methyltetrahydropteroyltri-L-glutamate <=> L-Selenomethionine + Tetrahydropteroyltri-L-glutamate (R09365, EC 2.1.1.13, 2.1.1.14). Catalysed by 5-methyltetrahydrofolate--homocysteine methyltransferase: PARA_09720; 5-methyltetrahydropteroyltriglutamate--homocysteine methyltransferase: PARA_16260.
* L-Selenomethionine => Selenomethionyl-tRNA(Met). ATP + L-Selenomethionine + tRNA(Met) <=> AMP + Diphosphate + Selenomethionyl-tRNA(Met) (R04773, EC 6.1.1.10). Catalysed by methionyl-tRNA synthetase: PARA_15430.
* L-Selenocysteine => L-Selenocystathionine. O-Succinyl-L-homoserine + L-Selenocysteine <=> L-Selenocystathionine + Succinate (R04946, EC 2.5.1.48). Catalysed by cystathionine gamma-synthase: PARA_12220.
* Selenite => Hydrogen selenide. Hydrogen selenide + 3 NADP+ + 3 H2O <=> Selenite + 3 NADPH + 5 H+ (R03596, EC 1.8.1.9). Catalysed by thioredoxin reductase (NADPH): PARA_12780.
* Methylselenic acid => Methaneselenol. 2 NADPH + 2 H+ + Methylselenic acid <=> 2 NADP+ + 2 H2O + Methaneselenol (R09372, EC 1.8.1.9). Catalysed by thioredoxin reductase (NADPH): PARA_12780.
